Organism: Stenotrophomonas acidaminiphila. Proteins placed by automatic annotation (unreviewed entries).

Sub-pathway: 5-aminolevulinate from L-glutamyl-tRNA(Glu)
Step 1 of 2: glutamyl-tRNA reductase (EC 1.2.1.70). Genes: hemA (AOT14_08250, A0A0S1AWX7)
  (S)-4-amino-5-oxopentanoate + tRNA(Glu) + NADP(+) = L-glutamyl-tRNA(Glu) + NADPH + H(+) [RHEA:12344]
Step 2 of 2: glutamate-1-semialdehyde 2,1-aminomutase (EC 5.4.3.8). Genes: hemL (AOT14_28620, A0A0S1B2E1)
  (S)-4-amino-5-oxopentanoate = 5-aminolevulinate [RHEA:14265]

Sub-pathway: coproporphyrinogen-III from 5-aminolevulinate
Step 1 of 4: porphobilinogen synthase (EC 4.2.1.24). Genes: hemB (AOT14_35300, A0A0S1B471)
  2 5-aminolevulinate = porphobilinogen + 2 H2O + H(+) [RHEA:24064]
Step 2 of 4: hydroxymethylbilane synthase (EC 2.5.1.61). Genes: hemC (AOT14_06500, A0A0R0E861)
  4 porphobilinogen + H2O = hydroxymethylbilane + 4 NH4(+) [RHEA:13185]
Step 3 of 4: uroporphyrinogen-III synthase (EC 4.2.1.75). Genes: hemD (AOT14_04170, A0A0S1AVM6)
  hydroxymethylbilane = uroporphyrinogen III + H2O [RHEA:18965]
Step 4 of 4: uroporphyrinogen decarboxylase (EC 4.1.1.37). Genes: hemE (AOT14_26330, A0A0S1B1P5)
  uroporphyrinogen III + 4 H(+) = coproporphyrinogen III + 4 CO2 [RHEA:19865]

Sub-pathway: protoporphyrinogen-IX from coproporphyrinogen-III (AdoMet route)
Step 1 of 1: coproporphyrinogen dehydrogenase (EC 1.3.98.3). Genes: hemN_1 (AOT14_14390, A0A0R0DZ51), hemN_3 (AOT14_33530, A0A0S1B3S0)
  coproporphyrinogen III + 2 S-adenosyl-L-methionine = protoporphyrinogen IX + 2 5'-deoxyadenosine + 2 L-methionine + 2 CO2 [RHEA:15425]

Sub-pathway: protoporphyrinogen-IX from coproporphyrinogen-III (O2 route)
Step 1 of 1: coproporphyrinogen oxidase (EC 1.3.3.3). Genes: hemF (AOT14_35900, A0A0S1B4J6)
  coproporphyrinogen III + O2 + 2 H(+) = protoporphyrinogen IX + 2 CO2 + 2 H2O [RHEA:18257]

Sub-pathway: protoporphyrin-IX from protoporphyrinogen-IX
Step 1 of 1. Genes: AOT14_24970 (A0A0R0E378)
  protoporphyrinogen IX + 3 A = protoporphyrin IX + 3 AH2 [RHEA:62000]

Pathway: protoporphyrin-IX biosynthesis (porphyrin-containing compound metabolism) in Stenotrophomonas acidaminiphila.
